Organism: Rhodococcus wratislaviensis. Proteins placed by automatic annotation (unreviewed entries).

Member: glutathione gamma-glutamate hydrolase (EC 3.4.19.13); gamma-glutamyltransferase (EC 2.3.2.2). Genes: Rhow_008628 (A0A402C1G1)
  glutathione + H2O = L-cysteinylglycine + L-glutamate [RHEA:28807]
  an N-terminal (5-L-glutamyl)-[peptide] + an alpha-amino acid = 5-L-glutamyl amino acid + an N-terminal L-alpha-aminoacyl-[peptide] [RHEA:23904]
  an S-substituted glutathione + H2O = an S-substituted L-cysteinylglycine + L-glutamate [RHEA:59468]

Pathway: glutathione metabolism (sulfur metabolism) in Rhodococcus wratislaviensis.
